Organism: Quercus lobata
Source: MapMan bin assignment (PLAZA 5.0)

Genes assigned to this bin (1):
- QL10p027384

MapMan bin: Protein biosynthesis > mRNA quality control > NMD Nonsense-Mediated Decay > eRF1-eRF3 aberrant mRNA detection complex > GTPase component eRF3
Identifier: 17.3.2.1.2
Parent bin: Protein biosynthesis > mRNA quality control > NMD Nonsense-Mediated Decay > eRF1-eRF3 aberrant mRNA detection complex
